Phenylalanine metabolism in Mycobacterium celatum
Subsystem of 28045.6 (emmamglass/ProbioticsAndWomensHealth), a genome-scale metabolic model of Mycobacterium celatum. It holds 32 reactions and 96 genes.
The model file names no subsystems; reactions are grouped by the subsystem or pathway that their identifiers have in BiGG, VMH, KEGG or MetaCyc, so a group may be only a fragment of its pathway.
Identifiers like mnv:MNVI_08450 are KEGG genes, often of other species, which seem to stand in for this genome's matching genes.

reaction | equation | compartment | EC | gene rule | PMID
2,3-Dehydroadipyl-Coa Hydratase | (3S)-3-Hydroxyadipyl-CoA ⇌ H2O + 5-Carboxy-2-pentenoyl-CoA | cytosol | 4.2.1.17 | mnv:MNVI_08450 or mxe:MYXE_06550 or mhad:B586_05760 or mfj:MFLOJ_30940 or mmi:MMAR_4758 or mnv:MNVI_33150 or mnv:MNVI_06500 or mxe:MYXE_18290 or mpa:MAP_4136 or mxe:MYXE_05990 or mnv:MNVI_06490 or dex:HWD60_13890 or mxe:MYXE_35850 or mxe:MYXE_14570 or mnv:MNVI_30710 or mnv:MNVI_11980 or mrh:MycrhN_6191 or mxe:MYXE_09860 or mnv:MNVI_19570 or afg:AFULGI_00007660 or mtu:Rv0456c or mnv:MNVI_34550 or mmal:CKJ54_01185 or mkn:MKAN_19490 or mnv:MNVI_37670 or mxe:MYXE_40510 or sdf:ACG33_12435 or mye:AB431_01850 or mnv:MNVI_02130 or mcht:MCHIJ_42380 or mhad:B586_06350 or mjd:JDM601_3397 | -
3-oxo-5,6-dehydrosuberyl-CoA thiolase | (5Z)-7-carboxy-3-oxohept-5-enoyl-CoA + CoA ⇌ Acetyl-CoA + 5-Carboxy-2-pentenoyl-CoA | cytosol | 2.3.1.16 | msa:Mycsm_02102 or amyc:CU254_03725 or mft:XA26_19100 or aoi:AORI_2881 or ams:AMIS_25570 or aori:SD37_15435 or aalg:AREALGSMS7_02917 or psuu:Psuf_001480 or nob:CW736_00950 | -
Acetaldehyde Dehydrogenase (Acetylating) | NAD + CoA + Acetaldehyde ⇌ NADH + Acetyl-CoA + H+ | cytosol | 1.2.1.10 | mnv:MNVI_12170 | -
Succinyl-CoA:acetyl-CoA C-acyltransferase | Acetyl-CoA + Succinyl-CoA ⇌ 3-Oxoadipyl-CoA + CoA | cytosol | 2.3.1.-, 2.3.1.16, 2.3.1.174 | mnv:MNVI_10280 or mpa:MAP_2897c or mxe:MYXE_07010 or mnv:MNVI_09750 or mxe:MYXE_14500 | -
3-Hydroxyadipyl-Coa Dehydrogenase | NAD + (3S)-3-Hydroxyadipyl-CoA ⇌ 3-Oxoadipyl-CoA + NADH + H+ | cytosol | 1.1.1.157, 1.1.1.35 | mhad:B586_05760 or mshg:MSG_00687 | -
2-(1,2-Epoxy-1,2-Dihydrophenyl)Acetyl-Coa Isomerase | 2-Oxepin-2(3H)-ylideneacetyl-CoA → 2-(1,2-Epoxy-1,2-dihydrophenyl)acetyl-CoA | cytosol | 5.3.3.18 | msa:Mycsm_02102 or amyc:CU254_03725 or mft:XA26_19100 or aoi:AORI_2881 or ams:AMIS_25570 or aori:SD37_15435 or aalg:AREALGSMS7_02917 or psuu:Psuf_001480 or nob:CW736_00950 | -
Caffeoyl-CoA O-methyltransferase | Caffeoyl-CoA + S-Adenosyl-L-methionine ⇌ Feruloyl-CoA + S-Adenosyl-homocysteine + H+ | cytosol | 2.1.1.104 | opr:Ocepr_0065 or rrs:RoseRS_2965 or tco:Theco_1395 | -
3-(3-Hydroxyphenyl)Propanoate,Nadh:Oxygen Oxidoreductase (2-Hydroxylating) | Dihydro-3-coumaric acid + NADH + O2 + H+ → 2,3-Dihydroxyphenylpropanoate + H2O + NAD | cytosol | 1.14.13.127 | mnv:MNVI_10150 or roo:G5S37_12710 | -
2,3-dihydroxypheylpropionate 1,2-dioxygenase | O2 + 2,3-Dihydroxyphenylpropanoate → H+ + 2-Hydroxy-6-oxonona-2,4-diene-1,9-dioate | cytosol | 1.13.11.16 | mchi:AN480_04830 | -
2-Hydroxy-6-Oxonona-2,4-Diene-1,9-Dioate Succinylhydrolase | 2-Hydroxy-6-oxonona-2,4-diene-1,9-dioate + H2O → Succinate + H+ + Oxopent-4-enoate | cytosol | 3.7.1.-, 3.7.1.14 | tcu:Tcur_3522 or mnv:MNVI_10160 or mnv:MNVI_09560 | -
2-oxopent-4-enoate hydratase | Oxopent-4-enoate + H2O ⇌ 4-Hydroxy-2-oxovalerate | cytosol | 4.2.1.80 | mnv:MNVI_12180 | -
4-Hydroxy-2-Oxopentanoate Pyruvate-Lyase (Acetaldehyde-Forming) | Pyruvate + Acetaldehyde ⇌ 4-Hydroxy-2-oxovalerate | cytosol | 4.1.3.39 | mfj:MFLOJ_41030 | -
(2E)-3-(3-Hydroxyphenyl)Prop-2-Enoate,Nadh:Oxygen Oxidoreductase (2-Hydroxylating) | 3-Coumaric acid + NADH + O2 + H+ → 2,3-dihydroxicinnamic acid + H2O + NAD | cytosol | 1.14.13.127 | mnv:MNVI_10150 or roo:G5S37_12710 | -
2,3-dihydroxycinnamate 1,2-dioxygenase | O2 + 2,3-dihydroxicinnamic acid → 2-Hydroxy-6-ketononatrienedioate + H+ | cytosol | 1.13.11.16 | mchi:AN480_04830 | -
2-hydroxy-6-ketononotrienedioate hydrolase | 2-Hydroxy-6-ketononatrienedioate + H2O → H+ + Fumarate + Oxopent-4-enoate | cytosol | 3.7.1.-, 3.7.1.14 | tcu:Tcur_3522 or mnv:MNVI_10160 or mnv:MNVI_09560 | -
Phenylalanine Transaminase | Phenylpyruvate + L-Glutamate ⇌ L-Phenylalanine + 2-Oxoglutarate | cytosol | 2.6.1.1, 2.6.1.5, 2.6.1.57 | mnv:MNVI_14980 or mnv:MNVI_25940 or thep:DYI95_001560 or mmal:CKJ54_09825 or mia:OCU_30190 or ndk:I601_2751 | -
L-Phenylalanine:Oxygen Oxidoreductase (Decarboxylating) | O2 + L-Phenylalanine → H2O + CO2 + 2-Phenylacetamide | cytosol | 1.11.1.21, 1.11.1.7, 1.13.12.9 | mnv:MNVI_42000 | -
2-phenylacetamide amidohydrolase | 2-Phenylacetamide + H2O + H+ ⇌ NH3 + PACT | cytosol | 3.5.1.4 | lagg:B0E33_10030 or mnv:MNVI_08360 or mxe:MYXE_19060 or mnv:MNVI_04450 or mfj:MFLOJ_16190 | -
Phenylacetate-Coa Ligase | PACT + ATP + CoA → PPi + AMP + 2 H+ + Phenylacetyl-CoA | cytosol | 6.2.1.30 | dwd:DSCW_47150 or dalk:DSCA_28400 | -
Phenylacetyl-Coa:Oxygen Oxidoreductase (1,2-Epoxidizing) | Phenylacetyl-CoA + NADPH + O2 + H+ → 2-(1,2-Epoxy-1,2-dihydrophenyl)acetyl-CoA + H2O + NADP | cytosol | 1.14.13.149 | ndk:I601_2864 or kqi:F1D05_35305 or pch:EY04_25445 or samy:DB32_005349 or npn:JI59_20045 or aeb:C6I20_03080 | -
phenylacetyl-CoA:quinone oxidoreductase | H2O + 2 Chinone + Phenylacetyl-CoA ⇌ Phenylglyoxylyl-CoA + 2 Quinol | cytosol | 1.17.5.1 | cari:FNU76_15275 | -
phenylglyoxylyl-CoA hydrolase | H2O + Phenylglyoxylyl-CoA → Benzoylformate + CoA + H+ | cytosol | 3.1.2.25 | cari:FNU76_15275 | -
R09840 | H2O + Phenylacetyl-CoA → 2-phenylacetate + CoA + H+ | cytosol | 3.1.2.- | mrh:MycrhN_4958 or mlv:CVS47_00253 | -
Aldehyde Dehydrogenase (Phenylacetaldehyde, Nad) | H2O + NAD + alpha-Tolualdehyde ⇌ NADH + H+ + PACT | cytosol | 1.2.1.39, 1.2.1.5 | mjd:JDM601_3511 | -
L-Phenylalanine Ammonia-Lyase (Trans-Cinnamate-Forming) | L-Phenylalanine → (E)-Cinnamate + NH3 | cytosol | 4.3.1.24, 4.3.1.25, 4.3.1.5 | - | -
trans-Cinnamate,NADH:oxygen oxidoreductase (2,3-hydroxylating) | (E)-Cinnamate + NADH + O2 + H+ → cis-3-(3-Carboxyethenyl)-3,5-cyclohexadiene-1,2-diol + NAD | cytosol | 1.14.12.19 | rei:IE4771_CH02788 or mid:MIP_03989 or mxe:MYXE_40040 or spun:BFF78_40680 or fal:FRAAL4561 or sya:A6768_22170 | -
(2E)-3-(Cis-5,6-Dihydroxycyclohexa-1,3-Dien-1-Yl)Prop-2-Enoate:Nad+ Oxidoreductase | NAD + cis-3-(3-Carboxyethenyl)-3,5-cyclohexadiene-1,2-diol → 2,3-dihydroxicinnamic acid + NADH + H+ | cytosol | 1.3.1.87 | mpa:MAP_2736 | -
Phenylpropanoate:NAD+ delta2-oxidoreductase | NADH + H+ + (E)-Cinnamate ⇌ Phenylpropanoate + NAD | cytosol | 1.3.1.31 | doe:DENOEST_0777 or eav:EH197_02365 | -
3-phenylpropanoate,NADH:oxygen oxidoreductase (2,3-hydroxylating) | Phenylpropanoate + NADH + O2 + H+ → cis-3-(3-carboxyethyl)-3,5-cyclohexadiene-1,2-diol + NAD | cytosol | 1.14.12.19 | rei:IE4771_CH02788 or mid:MIP_03989 or mxe:MYXE_40040 or spun:BFF78_40680 or fal:FRAAL4561 or sya:A6768_22170 | -
3-(Cis-5,6-Dihydroxycyclohexa-1,3-Dien-1-Yl)Propanoate:Nad+ Oxidoreductase | NAD + cis-3-(3-carboxyethyl)-3,5-cyclohexadiene-1,2-diol → NADH + H+ + 2,3-Dihydroxyphenylpropanoate | cytosol | 1.3.1.87 | mpa:MAP_2736 | -
Aminephen-Rxn.P | Phenethylamine + H2O + O2 → alpha-Tolualdehyde + NH3 + H2O2 | cytosol | 1.4.3.21, 1.4.3.4, 1.4.3.6 | nod:FOH10_20470 or mnv:MNVI_29050 | -
N-Benzoylglycine amidohydrolase | Hippurate + H2O ⇌ Glycine + Benzoate | cytosol | 3.5.1.32 | pprc:PFLCHA0_c13800 or ead:OV14_1489 | -

Genes: ndk:I601_2864, kqi:F1D05_35305, pch:EY04_25445, samy:DB32_005349, npn:JI59_20045, aeb:C6I20_03080, mnv:MNVI_08450, mxe:MYXE_06550, mhad:B586_05760, mfj:MFLOJ_30940, mmi:MMAR_4758, mnv:MNVI_33150, mnv:MNVI_06500, mxe:MYXE_18290, mpa:MAP_4136, mxe:MYXE_05990, mnv:MNVI_06490, dex:HWD60_13890, mxe:MYXE_35850, mxe:MYXE_14570, mnv:MNVI_30710, mnv:MNVI_11980, mrh:MycrhN_6191, mxe:MYXE_09860, mnv:MNVI_19570, afg:AFULGI_00007660, mtu:Rv0456c, mnv:MNVI_34550, mmal:CKJ54_01185, mkn:MKAN_19490, mnv:MNVI_37670, mxe:MYXE_40510, sdf:ACG33_12435, mye:AB431_01850, mnv:MNVI_02130, mcht:MCHIJ_42380, mhad:B586_06350, mjd:JDM601_3397, dwd:DSCW_47150, dalk:DSCA_28400, lagg:B0E33_10030, mnv:MNVI_08360, mxe:MYXE_19060, mnv:MNVI_04450, mfj:MFLOJ_16190, msa:Mycsm_02102, amyc:CU254_03725, mft:XA26_19100, aoi:AORI_2881, ams:AMIS_25570, aori:SD37_15435, aalg:AREALGSMS7_02917, psuu:Psuf_001480, nob:CW736_00950, mshg:MSG_00687, rei:IE4771_CH02788, mid:MIP_03989, mxe:MYXE_40040, spun:BFF78_40680, fal:FRAAL4561, sya:A6768_22170, mnv:MNVI_12170, opr:Ocepr_0065, rrs:RoseRS_2965, tco:Theco_1395, mnv:MNVI_10280, mpa:MAP_2897c, mxe:MYXE_07010, mnv:MNVI_09750, mxe:MYXE_14500, mnv:MNVI_10150, roo:G5S37_12710, mnv:MNVI_14980, mnv:MNVI_25940, thep:DYI95_001560, mmal:CKJ54_09825, mia:OCU_30190, ndk:I601_2751, doe:DENOEST_0777, eav:EH197_02365, nod:FOH10_20470, mnv:MNVI_29050, mjd:JDM601_3511, mfj:MFLOJ_41030, pprc:PFLCHA0_c13800, ead:OV14_1489, tcu:Tcur_3522, mnv:MNVI_10160, mnv:MNVI_09560, mpa:MAP_2736, mnv:MNVI_12180, mchi:AN480_04830, mnv:MNVI_42000, cari:FNU76_15275, mrh:MycrhN_4958, mlv:CVS47_00253